Organism: Roseobacter cerasinus. Proteins placed by automatic annotation (unreviewed entries).

Sub-pathway: XMP from xanthine
Step 1 of 1: xanthine phosphoribosyltransferase (EC 2.4.2.22); hypoxanthine phosphoribosyltransferase (EC 2.4.2.8). Genes: gpt (So717_34320, A0A640VUH6)
  XMP + diphosphate = xanthine + 5-phospho-alpha-D-ribose 1-diphosphate [RHEA:10800]
  IMP + diphosphate = hypoxanthine + 5-phospho-alpha-D-ribose 1-diphosphate [RHEA:17973]
  GMP + diphosphate = guanine + 5-phospho-alpha-D-ribose 1-diphosphate [RHEA:25424]

Pathway: XMP biosynthesis via salvage pathway (purine metabolism) in Roseobacter cerasinus.
